Target: Mgat1
Organism: Mus musculus (translated from human by orthology)
Evidence: text mining, prediction, high-throughput screens or automatic expansion of pathway diagrams; not curated as such by hand
Identifier: P27808
Protein name: Alpha-1,3-mannosyl-glycoprotein 2-beta-N-acetylglucosaminyltransferase

Text-mined or predicted regulation:
1. Sp1 induces transcription of Mgat1 [ExTRI, ReMap, DoRothEA confidence D; PMID 17530395]
2. Transcription factors without a cited paper, each regulates transcription of Mgat1: Arid2, Bcl11a, Bcl6, Bhlhe40, Elf1, Etv1, Etv4, Fli1, Hbp1, Hmgn3, Irf1, Klf1, Klf13, Maf, Mxi1, Neurod1, Rara, Smad1, Smad5, Sp4, Stat5b, Tbp, Tbx21, Tcf3, Tfap4, Tgif2, Usf1, Yy1, Zbtb11, Zbtb7a, Zeb1, Zeb2, Zfx, Znf740 [ReMap, DoRothEA confidence D]; Cebpa, Ctcf, Egr1, Foxa1, Mitf, Prdm14, Sox2 [PAZAR, DoRothEA confidence D]; E2f1, Ets1, Stat1 [PAZAR, ReMap, DoRothEA confidence B]; E2f4, Vdr [ARACNe-GTEx, PAZAR, DoRothEA confidence D]; Ep300, Gtf2b, Smarcc1, Smc3 [ENCODE-distal]; Esr1 [ENCODE-proximal]; Foxp2 [HOCOMOCO, ReMap, DoRothEA confidence C]; Hnf4a [HOCOMOCO, JASPAR, PAZAR, DoRothEA confidence C]; Pax5 [JASPAR, ReMap, DoRothEA confidence C]; Tfap2c [ENCODE-distal, PAZAR, DoRothEA confidence D]